# 18 > 4 > 5 > 6

Organism: Solanum tuberosum
Source: MapMan bin assignment (Mercator4 v7, UniTato)

Genes assigned to this bin (4):
Soltu.DM.03G032760, Soltu.DM.06G024850, Soltu.DM.03G015670, Soltu.DM.04G035120

Identifier: 18.4.5.6
Parent bin: 18 > 4 > 5
